Phosphatidylinositol phosphate biosynthesis in Nothoprocta perdicaria

Class: Phospholipid metabolism. Proteins placed by automatic annotation (unreviewed entries).

Member: phosphatidylinositol-4,5-bisphosphate 3-kinase (EC 2.7.1.153); phosphatidylinositol 3-kinase (EC 2.7.1.137). Genes: PIK3CD (A0A8C6ZKI4)
  a 1,2-diacyl-sn-glycero-3-phospho-(1D-myo-inositol-4,5-bisphosphate) + ATP = a 1,2-diacyl-sn-glycero-3-phospho-(1D-myo-inositol-3,4,5-trisphosphate) + ADP + H(+) [RHEA:21292]
  a 1,2-diacyl-sn-glycero-3-phospho-(1D-myo-inositol) + ATP = a 1,2-diacyl-sn-glycero-3-phospho-(1D-myo-inositol-3-phosphate) + ADP + H(+) [RHEA:12709]
Member: phosphatidylinositol-4,5-bisphosphate 3-kinase (EC 2.7.1.153); non-specific serine/threonine protein kinase (EC 2.7.11.1); phosphatidylinositol 3-kinase (EC 2.7.1.137); phosphatidylinositol-4-phosphate 3-kinase (EC 2.7.1.154). Genes: PIK3CG (A0A8C6ZZZ9)
  a 1,2-diacyl-sn-glycero-3-phospho-(1D-myo-inositol-4,5-bisphosphate) + ATP = a 1,2-diacyl-sn-glycero-3-phospho-(1D-myo-inositol-3,4,5-trisphosphate) + ADP + H(+) [RHEA:21292]
  L-seryl-[protein] + ATP = O-phospho-L-seryl-[protein] + ADP + H(+) [RHEA:17989]
  a 1,2-diacyl-sn-glycero-3-phospho-(1D-myo-inositol) + ATP = a 1,2-diacyl-sn-glycero-3-phospho-(1D-myo-inositol-3-phosphate) + ADP + H(+) [RHEA:12709]
  a 1,2-diacyl-sn-glycero-3-phospho-(1D-myo-inositol 4-phosphate) + ATP = a 1,2-diacyl-sn-glycero-3-phospho-(1D-myo-inositol-3,4-bisphosphate) + ADP + H(+) [RHEA:18373]
Member: phosphatidylinositol-4,5-bisphosphate 3-kinase (EC 2.7.1.153); non-specific serine/threonine protein kinase (EC 2.7.11.1). Genes: PIK3CB (A0A8C6ZTK2)
  a 1,2-diacyl-sn-glycero-3-phospho-(1D-myo-inositol-4,5-bisphosphate) + ATP = a 1,2-diacyl-sn-glycero-3-phospho-(1D-myo-inositol-3,4,5-trisphosphate) + ADP + H(+) [RHEA:21292]
  L-seryl-[protein] + ATP = O-phospho-L-seryl-[protein] + ADP + H(+) [RHEA:17989]
  1-octadecanoyl-2-(5Z,8Z,11Z,14Z)-eicosatetraenoyl-sn-glycero-3-phospho-1D-myo-inositol 4,5-bisphosphate + ATP = 1-octadecanoyl-2-(5Z,8Z,11Z,14Z-eicosatetraenoyl)-sn-glycero-3-phospho-(1D-myo-inositol 3,4,5-triphosphate) + ADP + H(+) [RHEA:43396]
Member: phosphatidylinositol-4,5-bisphosphate 3-kinase (EC 2.7.1.153); non-specific serine/threonine protein kinase (EC 2.7.11.1); phosphatidylinositol 3-kinase (EC 2.7.1.137). Genes: PIK3CA (A0A8C6YTR7)
  a 1,2-diacyl-sn-glycero-3-phospho-(1D-myo-inositol-4,5-bisphosphate) + ATP = a 1,2-diacyl-sn-glycero-3-phospho-(1D-myo-inositol-3,4,5-trisphosphate) + ADP + H(+) [RHEA:21292]
  L-seryl-[protein] + ATP = O-phospho-L-seryl-[protein] + ADP + H(+) [RHEA:17989]
  1-octadecanoyl-2-(5Z,8Z,11Z,14Z)-eicosatetraenoyl-sn-glycero-3-phospho-1D-myo-inositol 4,5-bisphosphate + ATP = 1-octadecanoyl-2-(5Z,8Z,11Z,14Z-eicosatetraenoyl)-sn-glycero-3-phospho-(1D-myo-inositol 3,4,5-triphosphate) + ADP + H(+) [RHEA:43396]
  a 1,2-diacyl-sn-glycero-3-phospho-(1D-myo-inositol) + ATP = a 1,2-diacyl-sn-glycero-3-phospho-(1D-myo-inositol-3-phosphate) + ADP + H(+) [RHEA:12709]
  1,2-dioctanoyl-sn-glycero-3-phospho-(1D-myo-inositol-4,5-bisphosphate) + ATP = 1,2-dioctanoyl-sn-glycero-3-phospho-(1D-myo-inositol-3,4,5-trisphosphate) + ADP + H(+) [RHEA:55632]
